Organism: Streptomyces nodosus. Proteins placed by automatic annotation (unreviewed entries).

Sub-pathway: D-alanine from L-alanine
Step 1 of 1: alanine racemase (EC 5.1.1.1). Genes: SNOD_19950 (A0A0B5DLL5)
  L-alanine = D-alanine [RHEA:20249]

Pathway: D-alanine biosynthesis (amino-acid biosynthesis) in Streptomyces nodosus.
